Pentose and glucuronate interconversion in Tepidanaerobacter syntrophicus

Class: Carbohydrate metabolism. Proteins placed by automatic annotation (unreviewed entries).

Member: glucuronate isomerase (EC 5.3.1.12). Genes: uxaC (TSYNT_9311, A0A0U9HSK0)
  D-glucuronate = D-fructuronate [RHEA:13049]
  aldehydo-D-galacturonate = keto-D-tagaturonate [RHEA:27702]
Member: mannonate dehydratase (EC 4.2.1.8). Genes: uxuA (TSYNT_9316, A0A0U9HKZ6)
  D-mannonate = 2-dehydro-3-deoxy-D-gluconate + H2O [RHEA:20097]
